# Protein homeostasis > ubiquitin-proteasome system > ubiquitin-fold protein deconjugation > ubiquitin deconjugation > UBP deubiquitinase activities > deubiquitinase (UBP1-2)

Organism: Elaeis guineensis
Source: MapMan bin assignment (PLAZA 5.0)

Genes assigned to this bin (2):
- p5.00_sc00078_p0054
- p5.00_sc00157_p0011

Identifier: 19.2.3.1.1.1
Parent bin: Protein homeostasis > ubiquitin-proteasome system > ubiquitin-fold protein deconjugation > ubiquitin deconjugation > UBP deubiquitinase activities
